A KEGG organism pathway
Organism: Ursus americanus (American black bear) (Eukaryotes > Animals > Mammals > Carnivora)
Derived from the reference map by orthology, which does not show that the pathway is active here.

## Reaction sequence 1
Step 1: Acetyl-CoA <=> Acetoacetyl-CoA. 2 Acetyl-CoA <=> CoA + Acetoacetyl-CoA (R00238, EC 2.3.1.9). Catalysed by acetyl-CoA C-acetyltransferase: ACAT1 (123792531), ACAT2 (123797503).
Step 2: Acetoacetyl-CoA + Acetyl-CoA => (S)-3-Hydroxy-3-methylglutaryl-CoA. (S)-3-Hydroxy-3-methylglutaryl-CoA + CoA <=> Acetyl-CoA + H2O + Acetoacetyl-CoA (R01978, EC 2.3.3.10). Catalysed by hydroxymethylglutaryl-CoA synthase: HMGCS1 (123785529), HMGCS2 (123795005).
Step 3: (S)-3-Hydroxy-3-methylglutaryl-CoA => (R)-Mevalonate. (R)-Mevalonate + CoA + 2 NADP+ <=> (S)-3-Hydroxy-3-methylglutaryl-CoA + 2 NADPH + 2 H+ (R02082, EC 1.1.1.34). Catalysed by hydroxymethylglutaryl-CoA reductase (NADPH): HMGCR (123800202).
Step 4: (R)-Mevalonate => (R)-5-Phosphomevalonate. ATP + (R)-Mevalonate <=> ADP + (R)-5-Phosphomevalonate (R02245, EC 2.7.1.36). Catalysed by mevalonate kinase: MVK (123788211).
Step 5: (R)-5-Phosphomevalonate => (R)-5-Diphosphomevalonate. ATP + (R)-5-Phosphomevalonate <=> ADP + (R)-5-Diphosphomevalonate (R03245, EC 2.7.4.2). Catalysed by phosphomevalonate kinase: PMVK (123783458).
Step 6: (R)-5-Diphosphomevalonate => Isopentenyl diphosphate. ATP + (R)-5-Diphosphomevalonate <=> ADP + Orthophosphate + Isopentenyl diphosphate + CO2 (R01121, EC 4.1.1.33). Catalysed by diphosphomevalonate decarboxylase: MVD (123776588).
Step 7: Isopentenyl diphosphate <=> Dimethylallyl diphosphate (R01123, EC 5.3.3.2). Catalysed by isopentenyl-diphosphate Delta-isomerase: 123802317.

## Reaction sequence 2
Step 1: Dimethylallyl diphosphate + Isopentenyl diphosphate => Geranyl diphosphate. Dimethylallyl diphosphate + Isopentenyl diphosphate <=> Diphosphate + Geranyl diphosphate (R01658, EC 2.5.1.1). Catalysed by farnesyl diphosphate synthase: FDPS (123783436), 123789453; geranylgeranyl diphosphate synthase, type III: GGPS1 (123782948).
Step 2: Geranyl diphosphate + Isopentenyl diphosphate => trans,trans-Farnesyl diphosphate. Geranyl diphosphate + Isopentenyl diphosphate <=> Diphosphate + trans,trans-Farnesyl diphosphate (R02003, EC 2.5.1.10). Catalysed by farnesyl diphosphate synthase: FDPS, 123789453; geranylgeranyl diphosphate synthase, type III: GGPS1.
Step 3: trans,trans-Farnesyl diphosphate + Isopentenyl diphosphate => Geranylgeranyl diphosphate. trans,trans-Farnesyl diphosphate + Isopentenyl diphosphate <=> Diphosphate + Geranylgeranyl diphosphate (R02061, EC 2.5.1.29). Catalysed by geranylgeranyl diphosphate synthase, type III: GGPS1.

## Further reactions
trans,trans-Farnesyl diphosphate => ditrans,polycis-Polyprenyl diphosphate. trans,trans-Farnesyl diphosphate + n Isopentenyl diphosphate <=> ditrans,polycis-Polyprenyl diphosphate + n Diphosphate (R05556, EC 2.5.1.87). Catalysed by ditrans,polycis-polyprenyl diphosphate synthase: DHDDS (123782171); dehydrodolichyl diphosphate syntase complex subunit NUS1: NUS1 (123792995).
trans,trans-Farnesyl diphosphate => all-trans-Decaprenyl diphosphate. trans,trans-Farnesyl diphosphate + 7 Isopentenyl diphosphate <=> all-trans-Decaprenyl diphosphate + 7 Diphosphate (R09249, EC 2.5.1.91). Catalysed by decaprenyl-diphosphate synthase subunit 1: PDSS1 (123778143); decaprenyl-diphosphate synthase subunit 2: PDSS2 (123798504).
trans,trans-Farnesyl diphosphate => S-Farnesyl protein. trans,trans-Farnesyl diphosphate + Protein-cysteine <=> S-Farnesyl protein + Diphosphate (R09844, EC 2.5.1.58). Catalysed by protein farnesyltransferase subunit beta: FNTB (123800736); protein farnesyltransferase/geranylgeranyltransferase type-1 subunit alpha: FNTA (123780314).
S-Farnesyl protein => Protein C-terminal S-farnesyl-L-cysteine. S-Farnesyl protein + H2O <=> Protein C-terminal S-farnesyl-L-cysteine + Peptide (R09845, EC 3.4.24.84). Catalysed by STE24 endopeptidase: ZMPSTE24 (123776107); intramembrane prenyl-peptidase: RCE1 (123778432).
Protein C-terminal S-farnesyl-L-cysteine => Protein C-terminal S-farnesyl-L-cysteine methyl ester. S-Adenosyl-L-methionine + Protein C-terminal S-farnesyl-L-cysteine <=> S-Adenosyl-L-homocysteine + Protein C-terminal S-farnesyl-L-cysteine methyl ester (R04496, EC 2.1.1.100). Catalysed by protein-S-isoprenylcysteine O-methyltransferase: ICMT (123796154).
Farnesylcysteine => 2-trans,6-trans-Farnesal. Farnesylcysteine + Oxygen + H2O <=> 2-trans,6-trans-Farnesal + L-Cysteine + Hydrogen peroxide (R09562, EC 1.8.3.5, 1.8.3.6). Catalysed by prenylcysteine oxidase / farnesylcysteine lyase: PCYOX1 (123786032).

This pathway is Terpenoid backbone biosynthesis - Ursus americanus (American black bear).
KEGG pathway uar00900
Class: Metabolism > Metabolism of terpenoids and polyketides

Terpenoids, also known as isoprenoids, are a large class of natural products consisting of isoprene (C5) units. There are two biosynthetic pathways, the mevalonate pathway and the non-mevalonate pathway or the MEP/DOXP pathway, for the terpenoid building blocks: isopentenyl diphosphate (IPP) and dimethylallyl diphosphate (DMAPP). The action of prenyltransferases then generates higher-order building blocks: geranyl diphosphate (GPP), farsenyl diphosphate (FPP), and geranylgeranyl diphosphate (GGPP), which are the precursors of monoterpenoids (C10), sesquiterpenoids (C15), and diterpenoids (C20), respectively. Condensation of these building blocks gives rise to the precursors of sterols (C30) and carotenoids (C40). The MEP/DOXP pathway is absent in higher animals and fungi, but in green plants the MEP/DOXP and mevalonate pathways co-exist in separate cellular compartments. The MEP/DOXP pathway, operating in the plastids, is responsible for the formation of essential oil monoterpenes and linalyl acetate, some sesquiterpenes, diterpenes, and carotenoids and phytol. The mevalonate pathway, operating in the cytosol, gives rise to triterpenes, sterols, and most sesquiterpenes.

## Modules complete in this genome
C10-C20 isoprenoid biosynthesis, non-plant eukaryotes (M00367)
C5 isoprenoid biosynthesis, mevalonate pathway (M00095)
